phaeogem Schizocladia ischiensis: glycogen biosynthesis II (from UDP-D-Glucose)
Organism: Schizocladia ischiensis
3 reactions and 8 genes.

1. GLYCOGENIN-GLUCOSYLTRANSFERASE-RXN
   UDP-α-D-glucose + a -> an α-D-glucosyl-[glycogenin] + UDP + H+  (cytosol)
   Genes: (S_ischiensis_contig7_18308_1) or (S_ischiensis_contig89_20350_1) or (S_ischiensis_contig35_10864_1) or (S_ischiensis_contig7_18309_1 and S_ischiensis_contig7_18308_1) or (S_ischiensis_contig26_8035_1) or (S_ischiensis_contig31_9835_1) or (S_ischiensis_contig26_8034_1)

2. RXN-7667
   UDP-α-D-glucose + an α-D-glucosyl-[glycogenin] -> (1,4-α-D-glucosyl)n-glucosyl glucogenin + UDP + H+  (cytosol)
   Genes: (S_ischiensis_contig35_10864_1) or (S_ischiensis_contig89_20350_1) or (S_ischiensis_contig7_18309_1 and S_ischiensis_contig7_18308_1) or (S_ischiensis_contig26_8035_1) or (S_ischiensis_contig31_9835_1) or (S_ischiensis_contig7_18308_1) or (S_ischiensis_contig26_8034_1)

3. 1,4-alpha-glucan branching enzyme
   a glucosylated glycogenin -> a glycogen  (cytosol)
   Genes: S_ischiensis_contig26_8161_1

Genes: S_ischiensis_contig7_18308_1, S_ischiensis_contig89_20350_1, S_ischiensis_contig35_10864_1, S_ischiensis_contig7_18309_1, S_ischiensis_contig26_8035_1, S_ischiensis_contig31_9835_1, S_ischiensis_contig26_8034_1, S_ischiensis_contig26_8161_1